Organism: Caballeronia glebae. Proteins placed by automatic annotation (unreviewed entries).

Sub-pathway: 1-deoxy-D-xylulose 5-phosphate from D-glyceraldehyde 3-phosphate and pyruvate
Step 1 of 1: 1-deoxy-D-xylulose-5-phosphate synthase (EC 2.2.1.7). Genes: dxs (AWB82_00017, A0A157Z0I7)
  D-glyceraldehyde 3-phosphate + pyruvate + H(+) = 1-deoxy-D-xylulose 5-phosphate + CO2 [RHEA:12605]

Pathway: 1-deoxy-D-xylulose 5-phosphate biosynthesis (metabolic intermediate biosynthesis) in Caballeronia glebae.
